A KEGG organism pathway
Organism: Perca fluviatilis (European perch) (Eukaryotes > Animals > Fishes > other Teleostei)
Genes are placed on KEGG's reference pathway by orthology. The organism may not use every step.
Only part of this genome's gene assignments is listed here.

Reactions:
* 2-Aminoethylphosphonate => CMP-2-aminoethylphosphonate. CTP + 2-Aminoethylphosphonate <=> Diphosphate + CMP-2-aminoethylphosphonate (R04247, EC 2.7.7.14). Catalysed by ethanolamine-phosphate cytidylyltransferase: pcyt2 (120556120), 120575491.
* CMP-2-aminoethylphosphonate => Diacylglyceryl-2-aminoethylphosphonate. CMP-2-aminoethylphosphonate + 1,2-Diacyl-sn-glycerol <=> CMP + Diacylglyceryl-2-aminoethylphosphonate (R04920, EC 2.7.8.1). Catalysed by choline/ethanolamine phosphotransferase: cept1b (120558108).
* N-Trimethyl-2-aminoethylphosphonate => CMP-N-trimethyl-2-aminoethylphosphonate. CTP + N-Trimethyl-2-aminoethylphosphonate <=> Diphosphate + CMP-N-trimethyl-2-aminoethylphosphonate (R02590, EC 2.7.7.15). Catalysed by choline-phosphate cytidylyltransferase: 120544344, 120552226, pcyt1aa (120568083).
* CMP-N-trimethyl-2-aminoethylphosphonate => Diacylglyceryl-N-trimethyl-2-aminoethylphosphonate. CMP-N-trimethyl-2-aminoethylphosphonate + 1,2-Diacyl-sn-glycerol <=> CMP + Diacylglyceryl-N-trimethyl-2-aminoethylphosphonate (R04922, EC 2.7.8.2). Catalysed by choline/ethanolamine phosphotransferase: cept1b.

The pathway described above: Phosphonate and phosphinate metabolism - Perca fluviatilis (European perch)
KEGG pathway pflt00440
Class: Metabolism > Metabolism of other amino acids

Natural products containing carbon-phosphorous bonds, so-called C-P compounds, are derivatives of phosphonate and phosphinate with substitution of alkyl group for hydrogen of phosphorus-hydrogen bonds. C-P compounds have been found in many organisms, but only protists and bacteria, mostly Actinobacteria, have biosynthetic capacity. A common reaction in the biosynthetic pathway is C-P bond forming reaction from phosphoenolpyruvate (PEP) to phosphonopyruvate (PnPy) catalyzed by PEP phosphomutase. 2-Aminoethylphosphonate (AEP) is the most abundant C-P compound in the natural world. AEP derivatives include phosphonoprotein, phosphonoglycan, and phosphonolipid. Other known C-P compounds are bioactive substances used in medicine (antibiotics) and agriculture (herbicide) such as fosfomycin, FR-33289, rhizocticin, and bialaphos.
